# Starch and sucrose metabolism - Struthio camelus australis (South African ostrich)
KEGG pathway scam00500
Organism: Struthio camelus australis (South African ostrich) (Eukaryotes > Animals > Birds > Palaeognathae)
Projected from a reference pathway through KEGG orthologs, so not all of it need apply to this organism.
Class: Metabolism > Carbohydrate metabolism

## Glycogen biosynthesis, glucose-1P => glycogen/starch (module M00854, complete in this genome)
(1) D-Glucose 1-phosphate => UDP-glucose. UTP + D-Glucose 1-phosphate <=> Diphosphate + UDP-glucose (R00289, EC 2.7.7.9). Catalysed by UTP--glucose-1-phosphate uridylyltransferase: UGP2 (104151851).
(2) UDP-glucose => Amylose. UDP-glucose + Amylose <=> UDP + Amylose (R00292, EC 2.4.1.11). Catalysed by glycogen synthase: GYS2 (104154106); glycogenin: GYG1 (104138346), GYG2 (104138699).
(3) From the substrate of step 1: D-Glucose 1-phosphate => ADP-glucose. Reaction R00948. No gene is listed for this step.
(4) ADP-glucose => Amylose. Reaction R02421. No gene is listed for this step.
(5) Amylose <=> Starch (R02110, EC 2.4.1.18). Catalysed by 1,4-alpha-glucan branching enzyme: GBE1 (104143994).

## Glycogen degradation, glycogen => glucose-6P (module M00855, complete in this genome)
(1) Starch => D-Glucose 1-phosphate. Starch + Orthophosphate <=> Amylose + D-Glucose 1-phosphate (R02111, EC 2.4.1.1). Catalysed by glycogen phosphorylase: PYGL (104145535), PYGB (104142940); glycogen debranching enzyme: 104151251.
(2) D-Glucose 1-phosphate <=> D-Glucose 6-phosphate (R08639, EC 5.4.2.2). Catalysed by phosphoglucomutase: PGM1 (104153063).

## Further reactions
  D-Glucose => D-Glucose 6-phosphate. ATP + D-Glucose <=> ADP + D-Glucose 6-phosphate (R00299, EC 2.7.1.1, 2.7.1.2). Catalysed by hexokinase: HK2 (104140560), HK1 (104144614), HKDC1 (104144624); glucokinase: GCK (104148918).
  D-Glucose 6-phosphate => D-Glucose. D-Glucose 6-phosphate + H2O <=> D-Glucose + Orthophosphate (R00303, EC 3.1.3.9). Catalysed by glucose-6-phosphatase: 104151982, G6PC2 (104138426).
  D-Glucose 6-phosphate <=> D-Fructose 6-phosphate (R00771, EC 5.3.1.9). Catalysed by glucose-6-phosphate isomerase: GPI (104146432).
  D-Glucose 1-phosphate => alpha-D-Glucose 1,6-bisphosphate. 3-Phospho-D-glyceroyl phosphate + D-Glucose 1-phosphate <=> 3-Phospho-D-glycerate + alpha-D-Glucose 1,6-bisphosphate (R01660, EC 2.7.1.106). Catalysed by glucose-1,6-bisphosphate synthase: PGM2L1 (104144678).
  Starch => D-Glucose. Starch + H2O <=> D-Glucose + Starch (R01790, EC 3.2.1.3). Catalysed by maltase-glucoamylase: SI (104140053), 104140063.
  Maltose => D-Glucose. Maltose + H2O <=> 2 D-Glucose (R00028, EC 3.2.1.20). Catalysed by maltase-glucoamylase: SI, 104140063; lysosomal alpha-glucosidase: 104153970, GAA (104149175); neutral alpha-glucosidase C: GANC (104150436).
  Dextrin => D-Glucose. Dextrin + H2O <=> D-Glucose + Dextrin (R01791, EC 3.2.1.3). Catalysed by maltase-glucoamylase: SI, 104140063.
  UDP-glucose => D-Glucose 1-phosphate. UDP-glucose + H2O <=> UMP + D-Glucose 1-phosphate (R00287, EC 3.6.1.9). Catalysed by ectonucleotide pyrophosphatase/phosphodiesterase family member 1/3: ENPP3 (104153119), ENPP1 (104153120).
  Sucrose => D-Glucose + D-Fructose. Sucrose + H2O <=> D-Fructose + D-Glucose (R00801, EC 3.2.1.20). Catalysed by maltase-glucoamylase: SI, 104140063; lysosomal alpha-glucosidase: 104153970, GAA; neutral alpha-glucosidase C: GANC.
  D-Fructose => D-Fructose 6-phosphate. ATP + D-Fructose <=> ADP + D-Fructose 6-phosphate (R00760, EC 2.7.1.1). Catalysed by hexokinase: HK2, HK1, HKDC1.

## Other genes on the map
  PGM2 (104143072): phosphoglucomutase-2 [K15779; EC 5.4.2.2, 5.4.2.7]

## Modules complete in this genome
  Glycogen degradation, glycogen => glucose-6P (M00855)
  Glycogen biosynthesis, glucose-1P => glycogen/starch (M00854)
